Folate metabolism in Chlorobium phaeobacteroides BS1
Subsystem of AGORA2 Chlorobium phaeobacteroides BS1, a genome-scale metabolic model of Chlorobium phaeobacteroides BS1, version 2.01. It holds 20 reactions and 14 genes.

1. 4-amino-4-deoxychorismate synthase, EC 2.6.1.85
   chorismate + L-glutamine → 4-amino-4-deoxychorismate + L-glutamate  (cytosol)
   Genes: CPHAMN1_RS10190 or CPHAMN1_RS10190 or CPHAMN1_RS02490
   MetaNetX MNXR30623

2. 4-aminobenzoate synthase, EC 4.1.3.38
   4-amino-4-deoxychorismate → 4-Aminobenzoate + proton + Pyruvate  (cytosol)
   Genes: CPHAMN1_RS02490
   MetaNetX MNXR467

3. dihydropteroate synthase, EC 2.5.1.15
   2-Amino-4-hydroxy-6-hydroxymethyl-7,8-dihydropteridine + 4-Aminobenzoate → Dihydropteroate + Water  (cytosol)
   Genes: CPHAMN1_RS02530
   MetaNetX MNXR1587

4. dihydrofolate synthase, EC 6.3.2.12
   ATP + Dihydropteroate + L-glutamate → ADP + 7,8-Dihydrofolate + proton + hydrogenphosphate  (cytosol)
   Genes: CPHAMN1_RS02160 and CPHAMN1_RS02160
   MetaNetX MNXR32670

5. dihydropteroate synthase, EC 2.5.1.15
   2-Amino-4-hydroxy-6-hydroxymethyl-7,8-dihydropteridine diphosphate + 4-Aminobenzoate → Dihydropteroate + Diphosphate  (cytosol)
   Genes: CPHAMN1_RS02530
   MetaNetX MNXR69004

6. Folylpolyglutamate Synthetase (10Fthf), EC 6.3.2.17
   10-Formyltetrahydrofolate + ATP + 4 L-glutamate → 10-formyltetrahydrofolate-[Glu](5) + ADP + 3 Water + proton + hydrogenphosphate  (cytosol)
   Genes: CPHAMN1_RS02160 and CPHAMN1_RS02160
   MetaNetX MNXR81305

7. TetrahydrofolateL-glutamate gamma-ligase (ADP-forming), EC 6.3.2.17
   ATP + L-glutamate + 5,6,7,8-Tetrahydrofolate → ADP + proton + hydrogenphosphate + Tetrahydrofolyl-[Glu](2)  (cytosol)
   Genes: CPHAMN1_RS02160 and CPHAMN1_RS02160
   MetaNetX MNXR82872

8. alkaline phosphatase (Dihydroneopterin), EC 3.1.3.1
   7,8-dihydroneopterin 3-triphosphate(4-) + 3 Water → Dihydroneopterin + 2 proton + 3 hydrogenphosphate  (cytosol)
   Genes: CPHAMN1_RS12860 or CPHAMN1_RS12220 or CPHAMN1_RS02595
   MetaNetX MNXR603

9. dihydroneopterin aldolase, EC 4.1.2.25
   Dihydroneopterin → 2-Amino-4-hydroxy-6-hydroxymethyl-7,8-dihydropteridine + glycolaldehyde  (cytosol)
   Genes: CPHAMN1_RS10885
   MetaNetX MNXR1567

10. 2-amino-4-hydroxy-6-hydroxymethyldihydropteridine diphosphokinase, EC 2.7.6.3
   2-Amino-4-hydroxy-6-hydroxymethyl-7,8-dihydropteridine + ATP → 2-Amino-4-hydroxy-6-hydroxymethyl-7,8-dihydropteridine diphosphate + AMP + proton  (cytosol)
   Genes: CPHAMN1_RS10890
   MetaNetX MNXR55638

11. tetrahydrofolate NADP oxidoreductase, reversed, EC 1.5.1.3
   Folate + proton + 2 Nicotinamide adenine dinucleotide phosphate - reduced → 2 Nicotinamide adenine dinucleotide phosphate + 5,6,7,8-Tetrahydrofolate  (cytosol)
   MetaNetX MNXR14707

12. 5-Formethyltetrahydrofolate Cyclo-Ligase, EC 6.3.3.2
   5-formyltetrahydrofolate(2-) + ATP → ADP + 5,10-Methenyltetrahydrofolate + hydrogenphosphate  (cytosol)
   Genes: CPHAMN1_RS06535
   Rhea 10491; KEGG R02301; MetaNetX MNXR99668

13. Methenyltetrahydrofolate Cyclohydrolase, EC 3.5.4.9
   Water + 5,10-Methenyltetrahydrofolate ⇌ 10-Formyltetrahydrofolate + proton  (cytosol)
   Genes: CPHAMN1_RS07125 and CPHAMN1_RS07125
   Rhea 23703; KEGG R01655; MetaNetX MNXR101748

14. formyltetrahydrofolate deformylase, EC 3.5.1.10
   10-Formyltetrahydrofolate + Water → Formate + proton + 5,6,7,8-Tetrahydrofolate  (cytosol)
   Genes: CPHAMN1_RS08910
   MetaNetX MNXR2317

15. Methylenetetrahydrofolate Dehydrogenase (NADP), EC 1.5.1.5
   5,10-Methylenetetrahydrofolate + Nicotinamide adenine dinucleotide phosphate ⇌ 5,10-Methenyltetrahydrofolate + Nicotinamide adenine dinucleotide phosphate - reduced  (cytosol)
   Genes: CPHAMN1_RS07125 and CPHAMN1_RS07125
   Rhea 22815; KEGG R01220; MetaNetX MNXR101749

16. methylenetetrahydrofolate reductase NADPH2, EC 1.5.1.20
   5-Methyltetrahydrofolate + Nicotinamide adenine dinucleotide phosphate ⇌ 2 proton + 5,10-Methylenetetrahydrofolate + Nicotinamide adenine dinucleotide phosphate - reduced  (cytosol)
   Genes: CPHAMN1_RS04845
   MetaNetX MNXR3645

17. GTP 7, 8-8, 9-Dihydrolase, EC 3.5.4.16
   GTP + Water → Formamidopyrimidine nucleoside triphosphate  (cytosol)
   Genes: CPHAMN1_RS07875
   MetaNetX MNXR2834

18. Formamidopyrimidine Nucleoside Triphosphate 7, 8-8, 9-Dihydrolase, EC 3.5.4.16
   Formamidopyrimidine nucleoside triphosphate + Water → 2,5-Diaminopyrimidine nucleoside triphosphate + Formate + proton  (cytosol)
   Genes: CPHAMN1_RS07875
   MetaNetX MNXR85297

19. GTP 7, 8-8, 9-Dihydrolase, EC 3.5.4.16
   2,5-Diaminopyrimidine nucleoside triphosphate → 2,5-Diamino-6-(5-triphosphoryl-3,4-trihydroxy-2-oxopentyl)- amino-4-oxopyrimidine  (cytosol)
   Genes: CPHAMN1_RS07875
   MetaNetX MNXR74388

20. 2-Amino-4-Hydroxy-6- (Erythro-1, 2, 3-Trihydroxypropyl) Dihydropteridine Triphosphate 7, 8-8, 9-Dihydrolase, EC 3.5.4.16
   7,8-dihydroneopterin 3-triphosphate(4-) + Water → 2,5-Diamino-6-(5-triphosphoryl-3,4-trihydroxy-2-oxopentyl)- amino-4-oxopyrimidine  (cytosol)
   Genes: CPHAMN1_RS07875
   MetaNetX MNXR74304